# GPR160
Organism: Gallus gallus

Ligands in cell-cell communication lists:
- FAM19A1: listed by ConnectomeDB2025; inferred from the human pair; PMID 29799787